A KEGG organism pathway
Organism: Streptomyces rectiverticillatus (Prokaryotes > Bacteria > Actinomycetota > Streptomyces)
Derived from the reference map by orthology, which does not show that the pathway is active here.

## Genes
* secY (FGW37_14150): preprotein translocase subunit SecY [K03076]
* secE (FGW37_14335): preprotein translocase subunit SecE [K03073]
* secG (FGW37_08110): preprotein translocase subunit SecG [K03075]
* secD (FGW37_06085): protein translocase subunit SecD [K03072]
* secF (FGW37_06080): protein translocase subunit SecF [K03074]
* secD (FGW37_03240): protein translocase subunit SecD [K12257]
* yajC (FGW37_06090): preprotein translocase subunit YajC [K03210]
* yidC (FGW37_16615): membrane protein insertase YidC [K03217]
* secA (FGW37_12485): preprotein translocase subunit SecA [K03070; EC 7.4.2.8]
* FGW37_23660: signal recognition particle protein [K03106; EC 3.6.5.4]
* ffs (FGW37_17735): signal recognition particle sRNA small type [K01983]
* ftsY (FGW37_23630): signal recognition particle-docking protein FtsY [K03110]
* FGW37_08960: ArsA family ATPase [K01551; EC 7.3.2.7, 7.3.-.-]
* FGW37_06650: Sec-independent protein translocase subunit TatA [K03116]
* tatA (FGW37_22055): Sec-independent protein translocase subunit TatA [K03116]
* FGW37_21450: Sec-independent protein translocase subunit TatB [K03117]
* tatC (FGW37_06645): twin-arginine translocase subunit TatC [K03118]
* lepB (FGW37_01275): signal peptidase I [K03100; EC 3.4.21.89]
* lepB (FGW37_23705): signal peptidase I [K03100; EC 3.4.21.89]
* lepB (FGW37_23710): signal peptidase I [K03100; EC 3.4.21.89]
* lepB (FGW37_23715): signal peptidase I [K03100; EC 3.4.21.89]
* lepB (FGW37_23720): signal peptidase I [K03100; EC 3.4.21.89]
* FGW37_29545: S26 family signal peptidase [K03100; EC 3.4.21.89]
* FGW37_07225: signal peptidase II [K03101; EC 3.4.23.36]
* FGW37_08690: signal peptidase II [K03101; EC 3.4.23.36]

This pathway is Protein export - Streptomyces rectiverticillatus.
KEGG pathway srk03060
Class: Genetic Information Processing > Folding, sorting and degradation

The protein export is the active transport of proteins from the cytoplasm to the exterior of the cell, or to the periplasmic compartment in Gram-negative bacteria. The sec dependent pathway is the general protein export system that transports newly synthesized proteins into or across the cell membrane. The translocation channel is formed from a conserved trimeric membrane protein complex, called the Sec61/SecY complex. The twin-arginine translocation (Tat) pathway is another protein transport system that transports folded proteins in bacteria, archaea, and chloroplasts. Many Tat systems comprise three functionally different membrane proteins, TatA, TatB, and TatC, but TatA and TatE seem to have overlapping functions, with TatA having by far the more important role.
